Pathway: Glycine, serine and threonine metabolism - Actinobacillus suis ATCC 33415
KEGG pathway ass00260
Organism: Actinobacillus suis ATCC 33415 (Prokaryotes > Bacteria > other Gammaproteobacteria > Actinobacillus)
Derived from the reference map by orthology, which does not show that the pathway is active here.
Class: Metabolism > Amino acid metabolism

## Threonine biosynthesis, aspartate => homoserine => threonine (module M00018, complete in this genome)
1. L-Aspartate => 4-Phospho-L-aspartate. ATP + L-Aspartate <=> ADP + 4-Phospho-L-aspartate (R00480, EC 2.7.2.4). Catalysed by aspartate kinase: ASU1_03260; bifunctional aspartokinase / homoserine dehydrogenase 1: thrA (ASU1_01295).
2. 4-Phospho-L-aspartate => L-Aspartate 4-semialdehyde. L-Aspartate 4-semialdehyde + Orthophosphate + NADP+ <=> 4-Phospho-L-aspartate + NADPH + H+ (R02291, EC 1.2.1.11). Catalysed by aspartate-semialdehyde dehydrogenase: ASU1_00025.
3. L-Aspartate 4-semialdehyde <=> L-Homoserine. L-Homoserine + NAD+ <=> L-Aspartate 4-semialdehyde + NADH + H+ (R01773, EC 1.1.1.3). Catalysed by bifunctional aspartokinase / homoserine dehydrogenase 1: thrA. Alternatively: L-Homoserine + NADP+ <=> L-Aspartate 4-semialdehyde + NADPH + H+ (R01775, EC 1.1.1.3). Catalysed by bifunctional aspartokinase / homoserine dehydrogenase 1: thrA.
4. L-Homoserine => O-Phospho-L-homoserine. ATP + L-Homoserine <=> ADP + O-Phospho-L-homoserine (R01771, EC 2.7.1.39). Catalysed by homoserine kinase: ASU1_01290.
5. O-Phospho-L-homoserine => L-Threonine. O-Phospho-L-homoserine + H2O <=> L-Threonine + Orthophosphate (R01466, EC 4.2.3.1). Catalysed by threonine synthase: ASU1_09000.

## Serine biosynthesis, glycerate-3P => serine (module M00020, complete in this genome)
1. 3-Phospho-D-glycerate <=> 3-Phosphonooxypyruvate. 3-Phospho-D-glycerate + NAD+ <=> 3-Phosphonooxypyruvate + NADH + H+ (R01513, EC 1.1.1.95). Catalysed by D-3-phosphoglycerate dehydrogenase / 2-oxoglutarate reductase: ASU1_10480.
2. 3-Phosphonooxypyruvate <=> O-Phospho-L-serine. O-Phospho-L-serine + 2-Oxoglutarate <=> 3-Phosphonooxypyruvate + L-Glutamate (R04173, EC 2.6.1.52). Catalysed by phosphoserine aminotransferase: ASU1_03285.
3. O-Phospho-L-serine => L-Serine. O-Phospho-L-serine + H2O <=> L-Serine + Orthophosphate (R00582, EC 3.1.3.3). Catalysed by phosphoserine phosphatase: ASU1_00695.

## Further reactions
- L-Aspartate 4-semialdehyde => L-2,4-Diaminobutanoate. L-Glutamate + L-Aspartate 4-semialdehyde <=> 2-Oxoglutarate + L-2,4-Diaminobutanoate (R06977, EC 2.6.1.76). Catalysed by diaminobutyrate-2-oxoglutarate transaminase: ASU1_07415.
- Glycine <=> L-Serine. 5,10-Methylenetetrahydrofolate + Glycine + H2O <=> Tetrahydrofolate + L-Serine (R00945, EC 2.1.2.1). Catalysed by glycine hydroxymethyltransferase: glyA (ASU1_01635).
- L-Serine => Pyruvate. L-Serine <=> Pyruvate + Ammonia (R00220, EC 4.3.1.17, 4.3.1.19). Catalysed by L-serine dehydratase: ASU1_04995; threonine dehydratase: ASU1_10465.
- Dihydrolipoylprotein => Lipoylprotein. Dihydrolipoylprotein + NAD+ <=> Lipoylprotein + NADH + H+ (R03815, EC 1.8.1.4). Catalysed by dihydrolipoyl dehydrogenase: ASU1_02835.
- L-2,4-Diaminobutanoate => 1,3-Diaminopropane. L-2,4-Diaminobutanoate <=> 1,3-Diaminopropane + CO2 (R07650, EC 4.1.1.86). Catalysed by L-2,4-diaminobutyrate decarboxylase: ASU1_07410.
- L-Allothreonine => L-2-Amino-3-oxobutanoic acid. L-Allothreonine + NADP+ <=> L-2-Amino-3-oxobutanoic acid + NADPH + H+ (R10851, EC 1.1.1.381). Catalysed by 3-hydroxy acid dehydrogenase / malonic semialdehyde reductase: ASU1_02765.
- L-Threonine => 2-Oxobutanoate. L-Threonine <=> 2-Oxobutanoate + Ammonia (R00996, EC 4.3.1.19). Catalysed by threonine dehydratase: ASU1_10465.
- L-Serine <=> D-Serine (R00589, EC 5.1.1.10). Catalysed by amino-acid racemase: ASU1_00165.
- L-Serine => Phosphatidylserine. CDP-diacylglycerol + L-Serine <=> CMP + Phosphatidylserine (R01800, EC 2.7.8.8). Catalysed by CDP-diacylglycerol---serine O-phosphatidyltransferase: pssA (ASU1_07045).
- L-Serine => L-Tryptophan. L-Serine + Indoleglycerol phosphate <=> L-Tryptophan + D-Glyceraldehyde 3-phosphate + H2O (R02722, EC 4.2.1.20). Catalysed by tryptophan synthase alpha chain: trpA (ASU1_02775); tryptophan synthase beta chain: ASU1_02770.
- D-Glycerate <=> Hydroxypyruvate. D-Glycerate + NAD+ <=> Hydroxypyruvate + NADH + H+ (R01388, EC 1.1.1.29). Catalysed by glycerate dehydrogenase: ASU1_11315.
- D-Glycerate => 2-Phospho-D-glycerate. D-Glycerate + ATP <=> 2-Phospho-D-glycerate + ADP (R08572, EC 2.7.1.165). Catalysed by glycerate 2-kinase: ASU1_06470.
- 2-Phospho-D-glycerate <=> 3-Phospho-D-glycerate (R01518, EC 5.4.2.11). Catalysed by 2,3-bisphosphoglycerate-dependent phosphoglycerate mutase: gpmA (ASU1_04895).

## Modules complete in this genome
- Serine biosynthesis, glycerate-3P => serine (M00020)
- Threonine biosynthesis, aspartate => homoserine => threonine (M00018)
